Valine, leucine, and isoleucine metabolism in Rhizobium arenae MIM27
Subsystem of EMBL GEMs Rhizobium arenae MIM27, a genome-scale metabolic model of Rhizobium arenae MIM27. It holds 18 reactions and 21 genes.
The model file names no subsystems; reactions are grouped by the subsystem or pathway that their identifiers have in BiGG, VMH, KEGG or MetaCyc, so a group may be only a fragment of its pathway.

1. 3-hydroxyisobutyryl-CoA hydrolase, EC 3.1.2.4
   H2O + (S)-3-Hydroxyisobutyryl-CoA -> CoA + H+ + 3-Hydroxy-2-methylpropanoate  (cytosol)
   Genes: WP_075289515.1

2. 3-hydroxyisobutyrate dehydrogenase, EC 1.1.1.35
   NAD+ + 3-Hydroxy-2-methylpropanoate -> H+ + NADH + (S)-Methylmalonate semialdehyde  (cytosol)
   Genes: WP_075288987.1 or WP_075289305.1

3. Acetolactate synthase, EC 2.2.1.6
   H+ + 2 Pyruvate -> (S)-2-Acetolactate + CO2  (cytosol)
   Genes: WP_075292181.1 or (WP_075292272.1 and WP_075292273.1)

4. Ketol-acid reductoisomerase (2,3-dihydroxy-3-methylbutanoate), EC 1.1.1.86
   (R)-2,3-Dihydroxy-3-methylbutanoate + NADP+ <-> (S)-2-Acetolactate + H+ + NADPH  (cytosol)
   Genes: WP_075292778.1

5. Acyl CoA dehydrogenase  isobutyryl CoA, EC 1.3.99.2
   O2 + 2 Isobutyryl-CoA -> 2 H2O + 2 2-Methylprop-2-enoyl-CoA  (cytosol)
   Genes: WP_075289279.1 or WP_075292151.1

6. Dihydroxy-acid dehydratase (2,3-dihydroxy-3-methylbutanoate), EC 4.2.1.9
   (R)-2,3-Dihydroxy-3-methylbutanoate -> 3-Methyl-2-oxobutanoate + H2O  (cytosol)
   Genes: WP_075289637.1 or WP_075291266.1 or WP_075291702.1

7. 2-isopropylmalate synthase, EC 2.3.3.13
   3-Methyl-2-oxobutanoate + Acetyl-CoA + H2O -> 3-Carboxy-3-hydroxy-4-methylpentanoate + CoA + H+  (cytosol)
   Genes: WP_075289701.1 or WP_075290291.1

8. 2-isopropylmalate hydratase, EC 4.2.1.33
   2-Isopropylmaleate + H2O <-> 3-Carboxy-3-hydroxy-4-methylpentanoate  (cytosol)
   Genes: WP_075291693.1 or (WP_075291693.1 and WP_075291831.1)

9. Valine transaminase, EC 2.6.1.6
   2-Oxoglutarate + L-Valine <-> 3-Methyl-2-oxobutanoate + L-Glutamate  (cytosol)
   Genes: WP_075289747.1 or WP_075290156.1

10. Isoleucine transaminase, EC 2.6.1.42
   2-Oxoglutarate + L-Isoleucine <-> (S)-3-Methyl-2-oxopentanoate + L-Glutamate  (cytosol)
   Genes: WP_075289747.1 or WP_075290156.1

11. Leucine transaminase (irreversible), EC 2.6.1.67
   4-Methyl-2-oxopentanoate + L-Glutamate -> 2-Oxoglutarate + L-Leucine  (cytosol)
   Genes: WP_075289747.1 or WP_075290156.1

12. 3-isopropylmalate dehydrogenase, EC 1.1.1.85
   3-Carboxy-2-hydroxy-4-methylpentanoate + NAD+ -> 3-Carboxy-4-methyl-2-oxopentanoate + H+ + NADH  (cytosol)
   Genes: WP_075291855.1

13. 2-Oxo-4-methyl-3-carboxypentanoate decarboxylation, EC 1.1.1.85
   3-Carboxy-4-methyl-2-oxopentanoate + H+ -> 4-Methyl-2-oxopentanoate + CO2  (cytosol)
   Genes: none (spontaneous)

14. 3-isopropylmalate dehydratase, EC 4.2.1.33
   3-Carboxy-2-hydroxy-4-methylpentanoate <-> 2-Isopropylmaleate + H2O  (cytosol)
   Genes: WP_075291693.1 or (WP_075291693.1 and WP_075291831.1)

15. L-threonine deaminase, EC 4.3.1.19
   L-Threonine -> 2-Oxobutanoate + Ammonium  (cytosol)
   Genes: WP_075289051.1 or WP_075289451.1

16. 2-aceto-2-hydroxybutanoate synthase, EC 2.2.1.6
   2-Oxobutanoate + H+ + Pyruvate -> (S)-2-Aceto-2-hydroxybutanoate + CO2  (cytosol)
   Genes: WP_075292272.1 and WP_075292273.1

17. Ketol-acid reductoisomerase (2-Acetolactate), EC 1.1.1.86
   (S)-2-Aceto-2-hydroxybutanoate + H+ + NADPH <-> (R)-2,3-Dihydroxy-3-methylpentanoate + NADP+  (cytosol)
   Genes: WP_075292778.1

18. Dihydroxy-acid dehydratase (2,3-dihydroxy-3-methylpentanoate), EC 4.2.1.9
   (R)-2,3-Dihydroxy-3-methylpentanoate -> (S)-3-Methyl-2-oxopentanoate + H2O  (cytosol)
   Genes: WP_075289637.1 or WP_075291266.1 or WP_075291702.1